# DNA damage response > DNA repair polymerase activities > DNA polymerase kappa (POLK)

Organism: Triticum turgidum
Source: MapMan bin assignment (PLAZA 5.0)

Genes assigned to this bin (1):
- TRITD4Av1G176240

Identifier: 14.2.3
Parent bin: DNA damage response > DNA repair polymerase activities
